phenylpropanoid biosynthesis

Organism: Rosa chinensis
Source: RchinensisCyc enzyme list, placed on PMN pathways by enzyme name (computationally predicted pathway/genome database)

Steps:
1. 4-coumarate + coenzyme A + ATP => (E)-4-coumaroyl-CoA + AMP + diphosphate (EC 6.2.1.12; 4-COUMARATE--COA-LIGASE-RXN)
   enzyme: 4-coumarate--CoA ligase, encoded by RcHm_v2.0_Chr5g0057231, RcHm_v2.0_Chr5g0057421, RcHm_v2.0_Chr5g0057431, RcHm_v2.0_Chr5g0057541, RcHm_v2.0_Chr5g0057631, RcHm_v2.0_Chr1g0384231, RcHm_v2.0_Chr7g0218731, RcHm_v2.0_Chr2g0131501, RcHm_v2.0_Chr6g0304091, RcHm_v2.0_Chr3g0488561, RcHm_v2.0_Chr3g0488571, RcHm_v2.0_Chr4g0402711
2. L-quinate + (E)-4-coumaroyl-CoA => trans-5-O-(4-coumaroyl)-D-quinate + coenzyme A (EC 2.3.1.133; RXN-2601)
   enzyme: hydroxycinnamoyl-CoA quinate hydroxycinnamoyltransferase, encoded by RcHm_v2.0_Chr3g0451351
3. H+ + trans-5-O-(4-coumaroyl)-D-quinate + dioxygen + NADPH => chlorogenate + H2O + NADP+ (EC 1.14.13.36; 1.14.13.36-RXN)
   enzyme: trans-5-O-(4-coumaroyl)-D-quinate,NADPH:oxygen oxidoreductase (3-hydroxylating), encoded by RcHm_v2.0_Chr4g0421111
4. chlorogenate + coenzyme A <=> (E)-caffeoyl-CoA + L-quinate (EC 2.3.1; RXN-2622)
   no enzyme is linked to this step in the database
5. shikimate + (E)-4-coumaroyl-CoA => 4-coumaroylshikimate + coenzyme A (EC 2.3.1.133; 2.3.1.133-RXN)
   enzyme: shikimate O-hydroxycinnamoyltransferase, encoded by RcHm_v2.0_Chr1g0377941, RcHm_v2.0_Chr5g0066491, RcHm_v2.0_Chr5g0066541, RcHm_v2.0_Chr5g0066631, RcHm_v2.0_Chr5g0066641, RcHm_v2.0_Chr5g0066671, RcHm_v2.0_Chr5g0066711, RcHm_v2.0_Chr5g0066721, RcHm_v2.0_Chr5g0066761, RcHm_v2.0_Chr5g0066771, RcHm_v2.0_Chr5g0066791, RcHm_v2.0_Chr5g0066811, RcHm_v2.0_Chr3g0463721, RcHm_v2.0_Chr5g0081061, RcHm_v2.0_Chr5g0081111, RcHm_v2.0_Chr2g0132521, RcHm_v2.0_Chr2g0132571, RcHm_v2.0_Chr2g0132581, RcHm_v2.0_Chr2g0132601, RcHm_v2.0_Chr2g0132651, RcHm_v2.0_Chr6g0308291, RcHm_v2.0_Chr6g0308301, RcHm_v2.0_Chr6g0308421, RcHm_v2.0_Chr2g0106091, RcHm_v2.0_Chr2g0106111, RcHm_v2.0_Chr2g0106181, RcHm_v2.0_Chr2g0106441
   follows step 1
6. 4-coumaroylshikimate + NADPH + dioxygen + H+ => 5-O-caffeoylshikimate + NADP+ + H2O (EC 1.14.13.36; RXN-2581)
   enzyme: p-coumaroyl ester 3'-hydroxylase, encoded by RcHm_v2.0_Chr4g0421111
7. 5-O-caffeoylshikimate + coenzyme A => (E)-caffeoyl-CoA + shikimate (EC 2.3.1; RXN-2621)
   enzyme: caffeoyl-CoA:shikimate O-(hydroxycinnamoyl)transferase, encoded by RcHm_v2.0_Chr1g0369491
8. S-adenosyl-L-methionine + (E)-caffeoyl-CoA => H+ + feruloyl-CoA + S-adenosyl-L-homocysteine (EC 2.1.1.104; CAFFEOYL-COA-O-METHYLTRANSFERASE-RXN)
   enzyme: caffeoyl-CoA O-methyltransferase, encoded by RcHm_v2.0_Chr5g0027561, RcHm_v2.0_Chr3g0467881, RcHm_v2.0_Chr2g0092621, RcHm_v2.0_Chr2g0092631, RcHm_v2.0_Chr2g0092641, RcHm_v2.0_Chr2g0092651, RcHm_v2.0_Chr2g0092661, RcHm_v2.0_Chr2g0092671, RcHm_v2.0_Chr2g0092701, RcHm_v2.0_Chr2g0092711, RcHm_v2.0_Chr2g0092721, RcHm_v2.0_Chr2g0093901, RcHm_v2.0_Chr2g0093911, RcHm_v2.0_Chr6g0256691, RcHm_v2.0_Chr2g0102321
   follows step 4
9. H+ + feruloyl-CoA + NADPH => coniferaldehyde + NADP+ + coenzyme A (EC 1.2.1.44; RXN-1106)
   enzyme: cinnamoyl-CoA reductase, encoded by RcHm_v2.0_Chr2g0172231, RcHm_v2.0_Chr7g0216751, RcHm_v2.0_Chr7g0216801
   enzyme: Cinnamoyl-CoA reductase, encoded by RcHm_v2.0_Chr7g0210161, RcHm_v2.0_Chr7g0216711, RcHm_v2.0_Chr7g0216761, RcHm_v2.0_Chr7g0216771, RcHm_v2.0_Chr5g0071191, RcHm_v2.0_Chr2g0133081, RcHm_v2.0_Chr7g0190991, RcHm_v2.0_Chr1g0339261, RcHm_v2.0_Chr2g0163471
10. H+ + coniferaldehyde + NADPH + dioxygen => 5-hydroxy-coniferaldehyde + NADP+ + H2O (EC 1.14.13; RXN-1142)
   enzyme: coniferyl aldehyde 5-hydroxylase, encoded by RcHm_v2.0_Chr2g0099701, RcHm_v2.0_Chr2g0099981, RcHm_v2.0_Chr6g0267501, RcHm_v2.0_Chr7g0201991
11. S-adenosyl-L-methionine + 5-hydroxy-coniferaldehyde => H+ + S-adenosyl-L-homocysteine + sinapaldehyde (EC 2.1.1.68; RXN-1143)
   no enzyme is linked to this step in the database
12. sinapaldehyde + NADPH + H+ => sinapyl alcohol + NADP+ (EC 1.1.1.195; RXN-1125)
   enzyme: Cinnamyl-alcohol dehydrogenase, encoded by RcHm_v2.0_Chr5g0052741, RcHm_v2.0_Chr2g0119681, RcHm_v2.0_Chr2g0119731, RcHm_v2.0_Chr5g0017561, RcHm_v2.0_Chr5g0017591, RcHm_v2.0_Chr5g0017601, RcHm_v2.0_Chr5g0017621, RcHm_v2.0_Chr5g0017641, RcHm_v2.0_Chr5g0017661, RcHm_v2.0_Chr5g0017861, RcHm_v2.0_Chr5g0017951, RcHm_v2.0_Chr1g0314861, RcHm_v2.0_Chr5g0039381, RcHm_v2.0_Chr5g0039391, RcHm_v2.0_Chr1g0345441, RcHm_v2.0_Chr1g0345451, RcHm_v2.0_Chr1g0316841, RcHm_v2.0_Chr1g0345621, RcHm_v2.0_Chr1g0345751, RcHm_v2.0_Chr1g0345861, RcHm_v2.0_Chr1g0345871, RcHm_v2.0_Chr1g0345891, RcHm_v2.0_Chr1g0317331, RcHm_v2.0_Chr1g0317371, RcHm_v2.0_Chr1g0317421, RcHm_v2.0_Chr1g0317441, RcHm_v2.0_Chr1g0317461, RcHm_v2.0_Chr1g0317491, RcHm_v2.0_Chr1g0317501, RcHm_v2.0_Chr1g0317571, RcHm_v2.0_Chr1g0317581, RcHm_v2.0_Chr1g0317591, RcHm_v2.0_Chr1g0317621, RcHm_v2.0_Chr1g0317661, RcHm_v2.0_Chr1g0317671, RcHm_v2.0_Chr1g0317681, RcHm_v2.0_Chr1g0317691, RcHm_v2.0_Chr1g0317701, RcHm_v2.0_Chr6g0303501, RcHm_v2.0_Chr2g0094851, RcHm_v2.0_Chr6g0255061, RcHm_v2.0_Chr6g0255071, RcHm_v2.0_Chr6g0270271, RcHm_v2.0_Chr6g0270311, RcHm_v2.0_Chr6g0270331, RcHm_v2.0_Chr6g0270411, RcHm_v2.0_Chr6g0270431, RcHm_v2.0_Chr2g0103721, RcHm_v2.0_Chr2g0106691, RcHm_v2.0_Chr2g0155551, RcHm_v2.0_Chr2g0110451, RcHm_v2.0_Chr2g0110471, RcHm_v2.0_Chr2g0110511, RcHm_v2.0_Chr2g0110531, RcHm_v2.0_Chr2g0110541, RcHm_v2.0_Chr2g0110571, RcHm_v2.0_Chr2g0110601, RcHm_v2.0_Chr2g0110621, RcHm_v2.0_Chr2g0110641, RcHm_v2.0_Chr2g0110651
   enzyme: sinapyl alcohol dehydrogenase, encoded by RcHm_v2.0_Chr2g0110461
13. coniferaldehyde + NADPH + H+ => coniferyl alcohol + NADP+ (EC 1.1.1.195, 1.1.1.194; RXN-2602)
   enzyme: Cinnamyl-alcohol dehydrogenase, encoded by RcHm_v2.0_Chr5g0052741, RcHm_v2.0_Chr2g0119681, RcHm_v2.0_Chr2g0119731, RcHm_v2.0_Chr5g0017561, RcHm_v2.0_Chr5g0017591, RcHm_v2.0_Chr5g0017601, RcHm_v2.0_Chr5g0017621, RcHm_v2.0_Chr5g0017641, RcHm_v2.0_Chr5g0017661, RcHm_v2.0_Chr5g0017861, RcHm_v2.0_Chr5g0017951, RcHm_v2.0_Chr1g0314861, RcHm_v2.0_Chr5g0039381, RcHm_v2.0_Chr5g0039391, RcHm_v2.0_Chr1g0345441, RcHm_v2.0_Chr1g0345451, RcHm_v2.0_Chr1g0316841, RcHm_v2.0_Chr1g0345621, RcHm_v2.0_Chr1g0345751, RcHm_v2.0_Chr1g0345861, RcHm_v2.0_Chr1g0345871, RcHm_v2.0_Chr1g0345891, RcHm_v2.0_Chr1g0317331, RcHm_v2.0_Chr1g0317371, RcHm_v2.0_Chr1g0317421, RcHm_v2.0_Chr1g0317441, RcHm_v2.0_Chr1g0317461, RcHm_v2.0_Chr1g0317491, RcHm_v2.0_Chr1g0317501, RcHm_v2.0_Chr1g0317571, RcHm_v2.0_Chr1g0317581, RcHm_v2.0_Chr1g0317591, RcHm_v2.0_Chr1g0317621, RcHm_v2.0_Chr1g0317661, RcHm_v2.0_Chr1g0317671, RcHm_v2.0_Chr1g0317681, RcHm_v2.0_Chr1g0317691, RcHm_v2.0_Chr1g0317701, RcHm_v2.0_Chr6g0303501, RcHm_v2.0_Chr2g0094851, RcHm_v2.0_Chr6g0255061, RcHm_v2.0_Chr6g0255071, RcHm_v2.0_Chr6g0270271, RcHm_v2.0_Chr6g0270311, RcHm_v2.0_Chr6g0270331, RcHm_v2.0_Chr6g0270411, RcHm_v2.0_Chr6g0270431, RcHm_v2.0_Chr2g0103721, RcHm_v2.0_Chr2g0106691, RcHm_v2.0_Chr2g0155551, RcHm_v2.0_Chr2g0110451, RcHm_v2.0_Chr2g0110471, RcHm_v2.0_Chr2g0110511, RcHm_v2.0_Chr2g0110531, RcHm_v2.0_Chr2g0110541, RcHm_v2.0_Chr2g0110571, RcHm_v2.0_Chr2g0110601, RcHm_v2.0_Chr2g0110621, RcHm_v2.0_Chr2g0110641, RcHm_v2.0_Chr2g0110651
   follows step 9
14. (E)-4-coumaroyl-CoA + NADPH + H+ => 4-coumaraldehyde + NADP+ + coenzyme A (EC 1.2.1.44; RXN-1101)
   no enzyme is linked to this step in the database
   follows step 1
15. 4-coumaraldehyde + NADPH + H+ => 4-coumaryl alcohol + NADP+ (EC 1.1.1.195; RXN-1102)
   enzyme: Cinnamyl-alcohol dehydrogenase, encoded by RcHm_v2.0_Chr5g0052741, RcHm_v2.0_Chr2g0119681, RcHm_v2.0_Chr2g0119731, RcHm_v2.0_Chr5g0017561, RcHm_v2.0_Chr5g0017591, RcHm_v2.0_Chr5g0017601, RcHm_v2.0_Chr5g0017621, RcHm_v2.0_Chr5g0017641, RcHm_v2.0_Chr5g0017661, RcHm_v2.0_Chr5g0017861, RcHm_v2.0_Chr5g0017951, RcHm_v2.0_Chr1g0314861, RcHm_v2.0_Chr5g0039381, RcHm_v2.0_Chr5g0039391, RcHm_v2.0_Chr1g0345441, RcHm_v2.0_Chr1g0345451, RcHm_v2.0_Chr1g0316841, RcHm_v2.0_Chr1g0345621, RcHm_v2.0_Chr1g0345751, RcHm_v2.0_Chr1g0345861, RcHm_v2.0_Chr1g0345871, RcHm_v2.0_Chr1g0345891, RcHm_v2.0_Chr1g0317331, RcHm_v2.0_Chr1g0317371, RcHm_v2.0_Chr1g0317421, RcHm_v2.0_Chr1g0317441, RcHm_v2.0_Chr1g0317461, RcHm_v2.0_Chr1g0317491, RcHm_v2.0_Chr1g0317501, RcHm_v2.0_Chr1g0317571, RcHm_v2.0_Chr1g0317581, RcHm_v2.0_Chr1g0317591, RcHm_v2.0_Chr1g0317621, RcHm_v2.0_Chr1g0317661, RcHm_v2.0_Chr1g0317671, RcHm_v2.0_Chr1g0317681, RcHm_v2.0_Chr1g0317691, RcHm_v2.0_Chr1g0317701, RcHm_v2.0_Chr6g0303501, RcHm_v2.0_Chr2g0094851, RcHm_v2.0_Chr6g0255061, RcHm_v2.0_Chr6g0255071, RcHm_v2.0_Chr6g0270271, RcHm_v2.0_Chr6g0270311, RcHm_v2.0_Chr6g0270331, RcHm_v2.0_Chr6g0270411, RcHm_v2.0_Chr6g0270431, RcHm_v2.0_Chr2g0103721, RcHm_v2.0_Chr2g0106691, RcHm_v2.0_Chr2g0155551, RcHm_v2.0_Chr2g0110451, RcHm_v2.0_Chr2g0110471, RcHm_v2.0_Chr2g0110511, RcHm_v2.0_Chr2g0110531, RcHm_v2.0_Chr2g0110541, RcHm_v2.0_Chr2g0110571, RcHm_v2.0_Chr2g0110601, RcHm_v2.0_Chr2g0110621, RcHm_v2.0_Chr2g0110641, RcHm_v2.0_Chr2g0110651

Genes (134): RcHm_v2.0_Chr5g0057231, RcHm_v2.0_Chr5g0057421, RcHm_v2.0_Chr5g0057431, RcHm_v2.0_Chr5g0057541, RcHm_v2.0_Chr5g0057631, RcHm_v2.0_Chr1g0384231, RcHm_v2.0_Chr7g0218731, RcHm_v2.0_Chr2g0131501, RcHm_v2.0_Chr6g0304091, RcHm_v2.0_Chr3g0488561, RcHm_v2.0_Chr3g0488571, RcHm_v2.0_Chr4g0402711, RcHm_v2.0_Chr3g0451351, RcHm_v2.0_Chr4g0421111, RcHm_v2.0_Chr1g0377941, RcHm_v2.0_Chr5g0066491, RcHm_v2.0_Chr5g0066541, RcHm_v2.0_Chr5g0066631, RcHm_v2.0_Chr5g0066641, RcHm_v2.0_Chr5g0066671, RcHm_v2.0_Chr5g0066711, RcHm_v2.0_Chr5g0066721, RcHm_v2.0_Chr5g0066761, RcHm_v2.0_Chr5g0066771, RcHm_v2.0_Chr5g0066791, RcHm_v2.0_Chr5g0066811, RcHm_v2.0_Chr3g0463721, RcHm_v2.0_Chr5g0081061, RcHm_v2.0_Chr5g0081111, RcHm_v2.0_Chr2g0132521, RcHm_v2.0_Chr2g0132571, RcHm_v2.0_Chr2g0132581, RcHm_v2.0_Chr2g0132601, RcHm_v2.0_Chr2g0132651, RcHm_v2.0_Chr6g0308291, RcHm_v2.0_Chr6g0308301, RcHm_v2.0_Chr6g0308421, RcHm_v2.0_Chr2g0106091, RcHm_v2.0_Chr2g0106111, RcHm_v2.0_Chr2g0106181, RcHm_v2.0_Chr2g0106441, RcHm_v2.0_Chr1g0369491, RcHm_v2.0_Chr5g0027561, RcHm_v2.0_Chr3g0467881, RcHm_v2.0_Chr2g0092621, RcHm_v2.0_Chr2g0092631, RcHm_v2.0_Chr2g0092641, RcHm_v2.0_Chr2g0092651, RcHm_v2.0_Chr2g0092661, RcHm_v2.0_Chr2g0092671, RcHm_v2.0_Chr2g0092701, RcHm_v2.0_Chr2g0092711, RcHm_v2.0_Chr2g0092721, RcHm_v2.0_Chr2g0093901, RcHm_v2.0_Chr2g0093911, RcHm_v2.0_Chr6g0256691, RcHm_v2.0_Chr2g0102321, RcHm_v2.0_Chr2g0172231, RcHm_v2.0_Chr7g0210161, RcHm_v2.0_Chr7g0216711, RcHm_v2.0_Chr7g0216751, RcHm_v2.0_Chr7g0216761, RcHm_v2.0_Chr7g0216771, RcHm_v2.0_Chr7g0216801, RcHm_v2.0_Chr5g0071191, RcHm_v2.0_Chr2g0133081, RcHm_v2.0_Chr7g0190991, RcHm_v2.0_Chr1g0339261, RcHm_v2.0_Chr2g0163471, RcHm_v2.0_Chr2g0099701, RcHm_v2.0_Chr2g0099981, RcHm_v2.0_Chr6g0267501, RcHm_v2.0_Chr7g0201991, RcHm_v2.0_Chr5g0052741, RcHm_v2.0_Chr2g0119681, RcHm_v2.0_Chr2g0119731, RcHm_v2.0_Chr5g0017561, RcHm_v2.0_Chr5g0017591, RcHm_v2.0_Chr5g0017601, RcHm_v2.0_Chr5g0017621, RcHm_v2.0_Chr5g0017641, RcHm_v2.0_Chr5g0017661, RcHm_v2.0_Chr5g0017861, RcHm_v2.0_Chr5g0017951, RcHm_v2.0_Chr1g0314861, RcHm_v2.0_Chr5g0039381, RcHm_v2.0_Chr5g0039391, RcHm_v2.0_Chr1g0345441, RcHm_v2.0_Chr1g0345451, RcHm_v2.0_Chr1g0316841, RcHm_v2.0_Chr1g0345621, RcHm_v2.0_Chr1g0345751, RcHm_v2.0_Chr1g0345861, RcHm_v2.0_Chr1g0345871, RcHm_v2.0_Chr1g0345891, RcHm_v2.0_Chr1g0317331, RcHm_v2.0_Chr1g0317371, RcHm_v2.0_Chr1g0317421, RcHm_v2.0_Chr1g0317441, RcHm_v2.0_Chr1g0317461, RcHm_v2.0_Chr1g0317491, RcHm_v2.0_Chr1g0317501, RcHm_v2.0_Chr1g0317571, RcHm_v2.0_Chr1g0317581, RcHm_v2.0_Chr1g0317591, RcHm_v2.0_Chr1g0317621, RcHm_v2.0_Chr1g0317661, RcHm_v2.0_Chr1g0317671, RcHm_v2.0_Chr1g0317681, RcHm_v2.0_Chr1g0317691, RcHm_v2.0_Chr1g0317701, RcHm_v2.0_Chr6g0303501, RcHm_v2.0_Chr2g0094851, RcHm_v2.0_Chr6g0255061, RcHm_v2.0_Chr6g0255071, RcHm_v2.0_Chr6g0270271, RcHm_v2.0_Chr6g0270311, RcHm_v2.0_Chr6g0270331, RcHm_v2.0_Chr6g0270411, RcHm_v2.0_Chr6g0270431, RcHm_v2.0_Chr2g0103721, RcHm_v2.0_Chr2g0106691, RcHm_v2.0_Chr2g0155551, RcHm_v2.0_Chr2g0110451, RcHm_v2.0_Chr2g0110461, RcHm_v2.0_Chr2g0110471, RcHm_v2.0_Chr2g0110511, RcHm_v2.0_Chr2g0110531, RcHm_v2.0_Chr2g0110541, RcHm_v2.0_Chr2g0110571, RcHm_v2.0_Chr2g0110601, RcHm_v2.0_Chr2g0110621, RcHm_v2.0_Chr2g0110641, RcHm_v2.0_Chr2g0110651

Identifier: PWY-361
Synonyms: monolignol biosynthesis; monolignols biosynthesis; lignin biosynthesis
Pathway class: Lignin Biosynthesis; Secondary Cell Wall
Linked pathways: NADPH -> (S)-malate + NADP+ => pyruvate + CO2 + NADPH; sinapaldehyde -> ferulate and sinapate biosynthesis; coniferaldehyde -> monolignol glucosides biosynthesis -> ferulate and sinapate biosynthesis; 4-coumarate -> phenylpropanoid biosynthesis, initial reactions
Evidence in the reference record: experimental
References: PMID 14503002, 11960740

Summary (from the reference record of this pathway):
Lignin is a three dimensional polymer of phenylpropanoid alcohols (monolignols). Lignin is always associated with cell wall cellulose and hemicellulose, and provides mechanical rigidity to plant-supporting and plant-conducting tissues. There are three monolignols, p-coumaryl alcohol, coniferyl alcohol, and sinapyl alcohol. The relative amounts of these monolignols found in lignin show plant specificity. Gymnosperm lignins contain mainly coniferyl alcohol, angiosperm lignins contain both coniferyl alcohol and sinapyl alcohol, whereas all three types of monolignols are found within lignins of grasses. The transport of monolignols to the cell wall and their lignification to lignin is poorly understood. These events possibly involve glucosylation. Lignification is possibly catalyzed by peroxidase. In the past decade, the lignin biosynthesis pathway has been redrawn several times based on new genetic and biochemical evidences. The pathway depicted here only illustrates the major routes to lignin monomers.
